EMBL GEMs Neisseria arctica KH1503: Pyruvate metabolism
Organism: Neisseria arctica KH1503
8 reactions and 11 genes.
The model file names no subsystems; reactions are grouped by the subsystem or pathway that their identifiers have in BiGG, VMH, KEGG or MetaCyc, so a group may be only a fragment of its pathway.

reaction | equation | compartment | EC | gene rule | PMID
ACKr: Acetate kinase | Acetate + ATP ⇌ Acetyl phosphate + ADP | cytosol | 2.7.2.15 | WP_047761698.1 or WP_082131222.1 | -
PTAr: Phosphotransacetylase | Acetyl-CoA + Phosphate ⇌ Acetyl phosphate + Coenzyme A | cytosol | 2.3.1.8 | WP_047760534.1 | -
LALDO: D-Lactaldehyde NAD+ oxidoreductase (glutathione-formylating) | Reduced glutathione + D-Lactaldehyde + Nicotinamide adenine dinucleotide ⇌ H+ + (R)-S-Lactoylglutathione + Nicotinamide adenine dinucleotide - reduced | cytosol | - | WP_047761573.1 | -
OAADC: Oxaloacetate decarboxylase | H+ + Oxaloacetate → CO2 + Pyruvate | cytosol | 4.1.1.3 | WP_047761380.1 | -
PFL: Pyruvate formate lyase | Coenzyme A + Pyruvate → Acetyl-CoA + Formate | cytosol | 2.3.1.54 | WP_047761489.1 or (WP_047761489.1 and WP_047761490.1) | -
SUCOAACTr: Succinyl-CoA:acetate CoA transferase | Acetate + Succinyl-CoA ⇌ Acetyl-CoA + Succinate | cytosol | 2.8.3.18 | WP_047760695.1 | -
ALCD2ir: Alcohol dehydrogenase  reverse rxn  acetaldehyde   ethanol | Acetaldehyde + H+ + Nicotinamide adenine dinucleotide - reduced → Ethanol + Nicotinamide adenine dinucleotide | cytosol | 1.1.1.71 | WP_047760526.1 or WP_047761172.1 | -
ALCD2x: Alcohol dehydrogenase (ethanol) | Ethanol + Nicotinamide adenine dinucleotide ⇌ Acetaldehyde + H+ + Nicotinamide adenine dinucleotide - reduced | cytosol | 1.1.1.71 | WP_047760350.1 or WP_047760526.1 or WP_047761172.1 | -